Lipoprotein biosynthesis (N-acyl transfer) in Roseicella frigidaeris

Class: Protein modification. Proteins placed by automatic annotation (unreviewed entries).

Member: apolipoprotein N-acyltransferase (EC 2.3.1.269). Genes: lnt (DOO78_16210, A0A327M6U2)
  N-terminal S-1,2-diacyl-sn-glyceryl-L-cysteinyl-[lipoprotein] + a glycerophospholipid = N-acyl-S-1,2-diacyl-sn-glyceryl-L-cysteinyl-[lipoprotein] + a 2-acyl-sn-glycero-3-phospholipid + H(+) [RHEA:48228]
